Protoheme biosynthesis in Kocuria rhizophila DC2201

Class: Porphyrin-containing compound metabolism. Proteins placed by automatic annotation (unreviewed entries).

Member: coproporphyrinogen III oxidase (coproporphyrin-forming) (EC 1.3.3.15). Genes: hemG (KRH_08500, B2GL21)
  coproporphyrinogen III + 3 O2 = coproporphyrin III + 3 H2O2 [RHEA:43436]
Member: coproporphyrin ferrochelatase (EC 4.99.1.9). Genes: hemH (KRH_08520, B2GL23)
  Fe-coproporphyrin III + 2 H(+) = coproporphyrin III + Fe(2+) [RHEA:49572]
